One subsystem of 9627 (GEMsforTrophicLevels), a genome-scale metabolic model of Vulpes vulpes: 10 reactions and 138 genes.

- H2O + PPi => H+ + 2 Pi in the endoplasmic reticulum. HMR_3975 (EC 3.6.1.1), encoded by LHPP or PRUNE1 or PPA2 or PPA1. PMID 10542310, 16300924.
- H2O + PPi => H+ + 2 Pi in the cytosol. HMR_3977 (EC 3.6.1.1), encoded by LHPP or PRUNE1 or PPA2 or PPA1. PMID 10542310, 16300924.
- H2O + PPi => H+ + 2 Pi in the peroxisome. HMR_3979 (EC 3.6.1.1), encoded by LHPP or PRUNE1 or PPA2 or PPA1. PMID 10542310, 16300924.
- FADH2 + ubiquinone <=> FAD + ubiquinol in the mitochondria. HMR_6911 (EC 1.5.5.1), encoded by ETFB or ETFA or ETFDH.
- H2O + PPi => H+ + 2 Pi in the mitochondria. HMR_6912 (EC 3.6.1.1), encoded by LHPP or PRUNE1 or PPA2 or PPA1. PMID 10542310, 16300924.
- ADP [mitochondria] + Pi [mitochondria] + 3 H+ [inner mitochondria] => ATP [mitochondria] + 2 H+ [mitochondria] + H2O [mitochondria]. HMR_6916 (EC 3.6.1.3, 3.6.1.5, 3.6.3.1, 3.6.3.10, 3.6.3.14, 3.6.3.8, 3.6.3.9, 3.6.4.3, 3.6.4.4, 3.6.4.6, 3.6.4.12, 3.6.4.13), encoded by (ENSVVUG00000023029 or ATP5F1A) and (ENSVVUG00000011258 or ATP5PF or LOC112933484) and (ENSVVUG00000000137 or ENSVVUG00000017110) and (ENSVVUG00000000690 or ENSVVUG00000003618 or ENSVVUG00000010400 or LOC112918074 or ENSVVUG00000013206 or ENSVVUG00000013218 or LOC112932365 or ENSVVUG00000019999 or ENSVVUG00000023876) and (LOC112926636 or LOC112927131 or ATP5MK or LOC112922240) and (ENSVVUG00000002170 or ENSVVUG00000026285) and (LOC112923867 or LOC112928263 or ENSVVUG00000029380) and (ATP5PO or ENSVVUG00000028885) and ATP5F1C and ATP5PB and ATP5MC3 and ATP5F1E and ATP5F1B and ATP5F1D. PMID 2687158.
- 5 H+ [mitochondria] + NADH [mitochondria] + ubiquinone [mitochondria] => NAD+ [mitochondria] + ubiquinol [mitochondria] + 4 H+ [inner mitochondria]. HMR_6921 (EC 1.6.5.3), encoded by (NDUFB2 or ENSVVUG00000004818) and (NDUFV3 or ENSVVUG00000029554) and (ENSVVUG00000001983 or NDUFA3 or ENSVVUG00000016377) and (ENSVVUG00000014590 or ENSVVUG00000014619 or ENSVVUG00000026735) and (ENSVVUG00000001891 or ENSVVUG00000003113 or COXFA4) and (ENSVVUG00000004070 or ENSVVUG00000013297 or ENSVVUG00000026284) and (ENSVVUG00000014246 or NDUFS3) and (ENSVVUG00000006163 or ENSVVUG00000006857) and (ENSVVUG00000010174 or LOC112928742) and (LOC112930992 or NDUFA1) and (NDUFA5 or ENSVVUG00000018770) and NDUFA6 and NDUFB5 and NDUFAB1 and NDUFA13 and NDUFA8 and NDUFB10 and NDUFV1 and NDUFV2 and NDUFA2 and NDUFB11 and NDUFS2 and LOC112934109 and NDUFB9 and NDUFS1 and NDUFA9 and NDUFB3 and NDUFA12 and NDUFB6 and NDUFB4 and ENSVVUG00000022337 and NDUFS7 and NDUFC2 and NDUFS5 and NDUFA10 and NDUFB8 and NDUFA11 and NDUFB7. PMID 8443209.
- 4 ferrocytochrome C [mitochondria] + 8 H+ [mitochondria] + O2 [mitochondria] => 4 ferricytochrome C [mitochondria] + 2 H2O [mitochondria] + 4 H+ [inner mitochondria]. HMR_6914 (EC 1.9.3.1), encoded by (ENSVVUG00000003791 or ENSVVUG00000010802 or LOC112919070 or ENSVVUG00000014119 or LOC112934250) and (ENSVVUG00000001396 or ENSVVUG00000003831 or ENSVVUG00000008643) and (LOC112920452 or LOC112914357 or ENSVVUG00000015110 or ENSVVUG00000021237) and (LOC112931001 or ENSVVUG00000011089 or ENSVVUG00000014437 or LOC112917594 or ENSVVUG00000023210) and (COX4I1 or ENSVVUG00000005410 or ENSVVUG00000023104) and (LOC112913789 or ENSVVUG00000008213 or ENSVVUG00000016721) and (ENSVVUG00000018182 or COX5B) and (LOC112923333 or LOC112910503) and (COX5A or ENSVVUG00000024648 or ENSVVUG00000026323) and COX6B2 and COX4I2 and COX7A1 and ENSVVUG00000016908 and ENSVVUG00000018510 and COX7B2 and COX6A2. PMID 3030416.
- 2 ferricytochrome C [mitochondria] + 2 H+ [mitochondria] + ubiquinol [mitochondria] => 2 ferrocytochrome C [mitochondria] + ubiquinone [mitochondria] + 4 H+ [inner mitochondria]. HMR_6918 (EC 1.10.2.2), encoded by UQCRB and UQCRC2 and UQCRH and CYC1 and UQCR11 and UQCRQ and ENSVVUG00000026920 and UQCRC1. PMID 459885.
- 4 ferrocytochrome C [mitochondria] + 7.92 H+ [mitochondria] + O2 [mitochondria] => 4 ferricytochrome C [mitochondria] + 1.96 H2O [mitochondria] + 0.02 O2- [mitochondria] + 4 H+ [inner mitochondria]. CYOOm3i, encoded by (ENSVVUG00000003791 or ENSVVUG00000010802 or LOC112919070 or ENSVVUG00000014119 or LOC112934250) and (ENSVVUG00000001396 or ENSVVUG00000003831 or ENSVVUG00000008643) and (LOC112920452 or LOC112914357 or ENSVVUG00000015110 or ENSVVUG00000021237) and (LOC112931001 or ENSVVUG00000011089 or ENSVVUG00000014437 or LOC112917594 or ENSVVUG00000023210) and (COX4I1 or ENSVVUG00000005410 or ENSVVUG00000023104) and (LOC112913789 or ENSVVUG00000008213 or ENSVVUG00000016721) and (ENSVVUG00000018182 or COX5B) and (LOC112923333 or LOC112910503) and (COX5A or ENSVVUG00000024648 or ENSVVUG00000026323) and COX6B2 and COX4I2 and COX7A1 and ENSVVUG00000016908 and ENSVVUG00000018510 and COX7B2 and COX6A2.

Genes: LHPP, PRUNE1, PPA2, PPA1, ETFB, ETFA, ETFDH, ENSVVUG00000003791, ENSVVUG00000010802, LOC112919070, ENSVVUG00000014119, LOC112934250, ENSVVUG00000001396, ENSVVUG00000003831, ENSVVUG00000008643, LOC112920452, LOC112914357, ENSVVUG00000015110, ENSVVUG00000021237, LOC112931001, ENSVVUG00000011089, ENSVVUG00000014437, LOC112917594, ENSVVUG00000023210, COX4I1, ENSVVUG00000005410, ENSVVUG00000023104, LOC112913789, ENSVVUG00000008213, ENSVVUG00000016721, ENSVVUG00000018182, COX5B, LOC112923333, LOC112910503, COX5A, ENSVVUG00000024648, ENSVVUG00000026323, COX6B2, COX4I2, COX7A1, ENSVVUG00000016908, ENSVVUG00000018510, COX7B2, COX6A2, ENSVVUG00000023029, ATP5F1A, ENSVVUG00000011258, ATP5PF, LOC112933484, ENSVVUG00000000137, ENSVVUG00000017110, ENSVVUG00000000690, ENSVVUG00000003618, ENSVVUG00000010400, LOC112918074, ENSVVUG00000013206, ENSVVUG00000013218, LOC112932365, ENSVVUG00000019999, ENSVVUG00000023876, LOC112926636, LOC112927131, ATP5MK, LOC112922240, ENSVVUG00000002170, ENSVVUG00000026285, LOC112923867, LOC112928263, ENSVVUG00000029380, ATP5PO, ENSVVUG00000028885, ATP5F1C, ATP5PB, ATP5MC3, ATP5F1E, ATP5F1B, ATP5F1D, UQCRB, UQCRC2, UQCRH, CYC1, UQCR11, UQCRQ, ENSVVUG00000026920, UQCRC1, NDUFB2, ENSVVUG00000004818, NDUFV3, ENSVVUG00000029554, ENSVVUG00000001983, NDUFA3, ENSVVUG00000016377, ENSVVUG00000014590, ENSVVUG00000014619, ENSVVUG00000026735, ENSVVUG00000001891, ENSVVUG00000003113, COXFA4, ENSVVUG00000004070, ENSVVUG00000013297, ENSVVUG00000026284, ENSVVUG00000014246, NDUFS3, ENSVVUG00000006163, ENSVVUG00000006857, ENSVVUG00000010174, LOC112928742, LOC112930992, NDUFA1, NDUFA5, ENSVVUG00000018770, NDUFA6, NDUFB5, NDUFAB1, NDUFA13, NDUFA8, NDUFB10, NDUFV1, NDUFV2, NDUFA2, NDUFB11, NDUFS2, LOC112934109, NDUFB9, NDUFS1, NDUFA9, NDUFB3, NDUFA12, NDUFB6, NDUFB4, ENSVVUG00000022337, NDUFS7, NDUFC2, NDUFS5, NDUFA10, NDUFB8, NDUFA11, NDUFB7

Subsystem: Oxidative phosphorylation